# Traes_7DS_433704E8E1 targets (part 10 of 13)

Organism: Triticum aestivum
Source: PlantRegMap

Genes with the motif in their promoter, continued:
Traes_5BL_4FF2C7B94, Traes_5BL_4FF2C7B941, Traes_5BL_4FFD33840, Traes_5BL_4FFD338401, Traes_5BL_5082542FB, Traes_5BL_50E6D0200, Traes_5BL_50F3C4E53, Traes_5BL_5117B3E2A, Traes_5BL_51C644371, Traes_5BL_51DB820A1, Traes_5BL_5211DDA9A, Traes_5BL_52484F736, Traes_5BL_52756BBE2, Traes_5BL_528868B3A, Traes_5BL_5309F1C77, Traes_5BL_5361C483D, Traes_5BL_53D9B9762, Traes_5BL_53DF88DA6, Traes_5BL_53F131192, Traes_5BL_540D1A2C7, Traes_5BL_540D6DBDC, Traes_5BL_54241D412, Traes_5BL_54E7429FD, Traes_5BL_553BE31FE, Traes_5BL_555B1EDC3,
Traes_5BL_555B1EDC31, Traes_5BL_5585703C1, Traes_5BL_55BED3C69, Traes_5BL_565873505, Traes_5BL_56B9E776F, Traes_5BL_56FA033D5, Traes_5BL_57114C2FE, Traes_5BL_579A6892D, Traes_5BL_57CBDD724, Traes_5BL_58102DFDC, Traes_5BL_588743D55, Traes_5BL_5897DA404, Traes_5BL_58BAC1B31, Traes_5BL_58C4A08F1, Traes_5BL_58CAE6F7B, Traes_5BL_591559BB3, Traes_5BL_591C2EA40, Traes_5BL_59FFB7D87, Traes_5BL_5A23A8D89, Traes_5BL_5A2634836, Traes_5BL_5A815D611, Traes_5BL_5AED7F9CC, Traes_5BL_5B1D93E6D, Traes_5BL_5BCA1F69E1, Traes_5BL_5BD35BD85,
Traes_5BL_5CD01D22C, Traes_5BL_5D43B8D06, Traes_5BL_5D5C7DAD2, Traes_5BL_5EB1D5813, Traes_5BL_5FEF74B20, Traes_5BL_60427EB5A, Traes_5BL_60D5FEFA9, Traes_5BL_612C62DE9, Traes_5BL_6149ECB2E, Traes_5BL_6164B21A3, Traes_5BL_61696A035, Traes_5BL_621EC49171, Traes_5BL_6231D2EE7, Traes_5BL_6231D2EE71, Traes_5BL_630B8A0B9, Traes_5BL_635B0AB02, Traes_5BL_63B10BFDF, Traes_5BL_63BE8E19B, Traes_5BL_642EB7042, Traes_5BL_643D39BE5, Traes_5BL_648E3BB39, Traes_5BL_64C8EB461, Traes_5BL_65826E1A1, Traes_5BL_664BE3B1B, Traes_5BL_6688D6ECE,
Traes_5BL_66C56BF34, Traes_5BL_66FC7FAF1, Traes_5BL_67592B9D2, Traes_5BL_675EB1905, Traes_5BL_67973C9D9, Traes_5BL_67DEA9FEF, Traes_5BL_67E56B58B, Traes_5BL_67F21E70A, Traes_5BL_683438ECC, Traes_5BL_68452F90E, Traes_5BL_684691E61, Traes_5BL_6864EDA59, Traes_5BL_686C04088, Traes_5BL_68CEFB937, Traes_5BL_68F8D5FF1, Traes_5BL_6A07C453D, Traes_5BL_6A1B25FF7, Traes_5BL_6A60AE40E, Traes_5BL_6A60AE40E1, Traes_5BL_6A64904C5, Traes_5BL_6A6ADFBCF, Traes_5BL_6A7F8A7CC, Traes_5BL_6AAC89B49, Traes_5BL_6AE75A1FF, Traes_5BL_6AED8A71F,
Traes_5BL_6B0820536, Traes_5BL_6BAA75397, Traes_5BL_6BCBA49F9, Traes_5BL_6C28037C8, Traes_5BL_6C2CEA32D, Traes_5BL_6C491BB80, Traes_5BL_6CEDB18D3, Traes_5BL_6D2126519, Traes_5BL_6D79EDFAA, Traes_5BL_6E095245A, Traes_5BL_6E4024365, Traes_5BL_6E4AE0146, Traes_5BL_6F997D8DC, Traes_5BL_7035A391D, Traes_5BL_70C638A13, Traes_5BL_70C638A131, Traes_5BL_70C638A132, Traes_5BL_70D2485B2, Traes_5BL_715471B50, Traes_5BL_723DBB57E, Traes_5BL_723DBB57E1, Traes_5BL_726FEC460, Traes_5BL_733D552E81, Traes_5BL_74102FAB5, Traes_5BL_7418E612E,
Traes_5BL_7486582EB, Traes_5BL_75433E1CA, Traes_5BL_761A415C4, Traes_5BL_763F3FEA8, Traes_5BL_7652B6AF8, Traes_5BL_7657F73D5, Traes_5BL_766642772, Traes_5BL_769E8EB68, Traes_5BL_76C91350F, Traes_5BL_770B4351C, Traes_5BL_775E720CC, Traes_5BL_7771BF1EA, Traes_5BL_77D6FBFEA, Traes_5BL_78A264637, Traes_5BL_78BE1CCF1, Traes_5BL_78F1AF153, Traes_5BL_7934DE693, Traes_5BL_793B7D4F2, Traes_5BL_796951F84, Traes_5BL_79B9D50251, Traes_5BL_79C61420F, Traes_5BL_79F05AA0E, Traes_5BL_7A5C5CCCB, Traes_5BL_7A5C5CCCB1, Traes_5BL_7A80FE487,
Traes_5BL_7AA2C52BB, Traes_5BL_7AE04C6B2, Traes_5BL_7B2DC280C, Traes_5BL_7B5CEEEA7, Traes_5BL_7B7F3279E, Traes_5BL_7C2F03F0C, Traes_5BL_7CCD05CA6, Traes_5BL_7D8CED1FF, Traes_5BL_7DD729DCA1, Traes_5BL_7E70523B6, Traes_5BL_7E7897519, Traes_5BL_7E8BF5364, Traes_5BL_7EBF3175A, Traes_5BL_7F0D3CF82, Traes_5BL_7F0FD1538, Traes_5BL_7F84602F3, Traes_5BL_7F9C7D6A4, Traes_5BL_7FA000BE2, Traes_5BL_7FB30012A, Traes_5BL_7FB8945A4, Traes_5BL_7FCBE0786, Traes_5BL_7FE1F579A, Traes_5BL_802DCCCC5, Traes_5BL_803BDFEC8, Traes_5BL_8041C0A4D,
Traes_5BL_8054CBDB6, Traes_5BL_80841D5CB, Traes_5BL_8112F0DD3, Traes_5BL_81EDE2391, Traes_5BL_81FD6E89B, Traes_5BL_8228EA2EC, Traes_5BL_83495AC81, Traes_5BL_839A94309, Traes_5BL_83C341147, Traes_5BL_83F8A6562, Traes_5BL_84DD81079, Traes_5BL_84E737E97, Traes_5BL_852C30796, Traes_5BL_85A753B5D, Traes_5BL_85A7DD088, Traes_5BL_85E599AA7, Traes_5BL_85F5EFAC3, Traes_5BL_865C43111, Traes_5BL_86A6A1185, Traes_5BL_870054D56, Traes_5BL_8747D4E40, Traes_5BL_877AD3678, Traes_5BL_8783A50DA, Traes_5BL_879BE91E41, Traes_5BL_87AC60DF9,
Traes_5BL_87B2B02B0, Traes_5BL_87E53DDDB, Traes_5BL_88266971D, Traes_5BL_886775D46, Traes_5BL_88C427BC4, Traes_5BL_88C8D27E2, Traes_5BL_88FA5246A, Traes_5BL_890B92755, Traes_5BL_894A998F4, Traes_5BL_8965F0A35, Traes_5BL_8A99D83A5, Traes_5BL_8B97FFA65, Traes_5BL_8C053ABF4, Traes_5BL_8C56FDC64, Traes_5BL_8CA313D92, Traes_5BL_8CE434596, Traes_5BL_8CFC93CE8, Traes_5BL_8D0586A28, Traes_5BL_8D1C1A4E0, Traes_5BL_8D23DFA4A, Traes_5BL_8D9889D5B, Traes_5BL_8DAF3AD54, Traes_5BL_8DEFFE55A, Traes_5BL_8DF4FE5A9, Traes_5BL_8E054674B,
Traes_5BL_8E9DF17A7, Traes_5BL_8EE2EA39D, Traes_5BL_8F67396AE, Traes_5BL_8FD1FB0E1, Traes_5BL_8FD3E826D, Traes_5BL_8FDBF53BC, Traes_5BL_903FF6CF5, Traes_5BL_9054A875E, Traes_5BL_907D7067C, Traes_5BL_90A5165D3, Traes_5BL_90D8A7802, Traes_5BL_918FE261E, Traes_5BL_91A57CFD8, Traes_5BL_91AB4844C, Traes_5BL_91CFC2096, Traes_5BL_91FBE67D3, Traes_5BL_92159B5D4, Traes_5BL_9282A3E81, Traes_5BL_92E9B7394, Traes_5BL_9431CAEE4, Traes_5BL_94C5B581B, Traes_5BL_94E56D120, Traes_5BL_9581C95D5, Traes_5BL_95AD5074C, Traes_5BL_95EF673E3,
Traes_5BL_96168878F, Traes_5BL_96168878F1, Traes_5BL_962B6F578, Traes_5BL_96511D473, Traes_5BL_96AAD5F61, Traes_5BL_973644818, Traes_5BL_982431FC1, Traes_5BL_986C40092, Traes_5BL_986E607A5, Traes_5BL_990470B16, Traes_5BL_9A25C13B9, Traes_5BL_9AAEF9581, Traes_5BL_9C1504362, Traes_5BL_9C3DE77C6, Traes_5BL_9C92722E3, Traes_5BL_9D08684D4, Traes_5BL_9D7ABCE22, Traes_5BL_9DCF21485, Traes_5BL_9DD83DB7C, Traes_5BL_9EB8DE389, Traes_5BL_9EE20F0BB, Traes_5BL_9EE20F0BB1, Traes_5BL_9EF99EDD3, Traes_5BL_9FCE2D6DB, Traes_5BL_A0ED5623C,
Traes_5BL_A145F5B1F, Traes_5BL_A161AC223, Traes_5BL_A1D3A3447, Traes_5BL_A2F507F1E, Traes_5BL_A2F8DBD92, Traes_5BL_A3C5D7C90, Traes_5BL_A3D471A6F, Traes_5BL_A3D471A6F1, Traes_5BL_A3D471A6F2, Traes_5BL_A3D4BC46F, Traes_5BL_A448C81F0, Traes_5BL_A4DF3C30D, Traes_5BL_A4F41E1AD, Traes_5BL_A522C62D1, Traes_5BL_A54F2104B, Traes_5BL_A595B1943, Traes_5BL_A5A51EB18, Traes_5BL_A64EEA2EE, Traes_5BL_A667C3D92, Traes_5BL_A6B94E89A2, Traes_5BL_A6B94E89A3, Traes_5BL_A82E5C73D, Traes_5BL_A8C19DCED, Traes_5BL_A8C19DCED1, Traes_5BL_A8C4D9A81,
Traes_5BL_A8D70AA38, Traes_5BL_A9C03A6D1, Traes_5BL_A9D6A8D39, Traes_5BL_AA00F9B3E, Traes_5BL_AA36BC1E0, Traes_5BL_AA72FE5C0, Traes_5BL_AAC9C7238, Traes_5BL_AAE5B3832, Traes_5BL_AC016C8E2, Traes_5BL_AD0B83DAC, Traes_5BL_AD563E172, Traes_5BL_ADF77F4EC, Traes_5BL_AED694385, Traes_5BL_AEFD946B2, Traes_5BL_AF481EB9B, Traes_5BL_AF4BDE753, Traes_5BL_AF594CF74, Traes_5BL_AF7BBC692, Traes_5BL_AFA307DC5, Traes_5BL_AFCE57505, Traes_5BL_AFDA80E42, Traes_5BL_B00DC12C0, Traes_5BL_B013EB81C, Traes_5BL_B038BE0A3, Traes_5BL_B098BF807,
Traes_5BL_B0B6E39DC, Traes_5BL_B0E6CD075, Traes_5BL_B0E6CD0751, Traes_5BL_B0F680C06, Traes_5BL_B13010DBD, Traes_5BL_B18888794, Traes_5BL_B1C98E55D, Traes_5BL_B1C98E55D1, Traes_5BL_B1D508ABC, Traes_5BL_B1F704307, Traes_5BL_B24126570, Traes_5BL_B25C017A2, Traes_5BL_B26F674CF, Traes_5BL_B291D258F, Traes_5BL_B2EFA5F4A, Traes_5BL_B3B9DFFD0, Traes_5BL_B3E5A2386, Traes_5BL_B3E9CF9DC, Traes_5BL_B435EDEF4, Traes_5BL_B477B88E5, Traes_5BL_B4F5F001D, Traes_5BL_B53DA57D4, Traes_5BL_B55C18B26, Traes_5BL_B55F708EC, Traes_5BL_B59027317,
Traes_5BL_B5FEA5AD6, Traes_5BL_B63FF255C, Traes_5BL_B66B801E5, Traes_5BL_B69A790AE1, Traes_5BL_B76D7FAC6, Traes_5BL_B773267F4, Traes_5BL_B795CE108, Traes_5BL_B7BBD43E1, Traes_5BL_B8A381B43, Traes_5BL_B8C3AE4A5, Traes_5BL_B8CF8F5FD, Traes_5BL_B978074E7, Traes_5BL_BA20DE6DD, Traes_5BL_BB0F54487, Traes_5BL_BB3E54A34, Traes_5BL_BBA83B81E, Traes_5BL_BBF43A8C4, Traes_5BL_BC17E1F6F, Traes_5BL_BC56C7E17, Traes_5BL_BC9BBC101, Traes_5BL_BCA2527DF, Traes_5BL_BCBE66F1D, Traes_5BL_BCEB326F1, Traes_5BL_BCF02BB9E, Traes_5BL_BD06E9603,
Traes_5BL_BD3EBE983, Traes_5BL_BF2F369A9, Traes_5BL_BF60CBEDA, Traes_5BL_BF74C88F7, Traes_5BL_BF74C88F71, Traes_5BL_BFB8343D6, Traes_5BL_BFE717C47, Traes_5BL_BFF862CDC, Traes_5BL_C003F6A34, Traes_5BL_C02570726, Traes_5BL_C02AFB6C4, Traes_5BL_C0CF6A069, Traes_5BL_C152AE1EA, Traes_5BL_C1D6B6B74, Traes_5BL_C1E5BBED1, Traes_5BL_C233FB8CB, Traes_5BL_C2D4F19B1, Traes_5BL_C2F2B539C, Traes_5BL_C2F35ACFA, Traes_5BL_C37C4BB96, Traes_5BL_C385B6ACE, Traes_5BL_C3C55741F, Traes_5BL_C3F3A871A, Traes_5BL_C503B8BA9, Traes_5BL_C52B6F6D6,
Traes_5BL_C57898165, Traes_5BL_C58BCD39C, Traes_5BL_C5B6EE8D0, Traes_5BL_C5B6EE8D01, Traes_5BL_C6212E220, Traes_5BL_C658A2FE7, Traes_5BL_C6AA038E4, Traes_5BL_C6D32C625, Traes_5BL_C744B727D, Traes_5BL_C7D75157B, Traes_5BL_C81848ED7, Traes_5BL_C83F945F6, Traes_5BL_C872F2275, Traes_5BL_C956E11BB, Traes_5BL_C99C99B3C, Traes_5BL_CA478811A, Traes_5BL_CA658EEEF, Traes_5BL_CAC786051, Traes_5BL_CB26F3E25, Traes_5BL_CB4EED072, Traes_5BL_CB673B549, Traes_5BL_CB9247340, Traes_5BL_CC443DA6C, Traes_5BL_CC5BEE88D, Traes_5BL_CCD48A1CB,
Traes_5BL_CCDB985ED, Traes_5BL_CD0C0F738, Traes_5BL_CD93C29F2, Traes_5BL_CDAFBCB9E, Traes_5BL_CDC2BDD47, Traes_5BL_CDC2BDD471, Traes_5BL_CDEBDA136, Traes_5BL_CDF98F11F, Traes_5BL_CE10853BC, Traes_5BL_CE4CF2D8F, Traes_5BL_CE86730FB, Traes_5BL_CEA21A155, Traes_5BL_CF2DC2119, Traes_5BL_CF41A0816, Traes_5BL_CF868508E, Traes_5BL_CF90A7CAE, Traes_5BL_CF92DFA60, Traes_5BL_CFCBFDA99, Traes_5BL_D002E00F01, Traes_5BL_D08E8FE65, Traes_5BL_D08E8FE651, Traes_5BL_D0D2C74E9, Traes_5BL_D1D7E73DE, Traes_5BL_D22690682, Traes_5BL_D38730A51,
Traes_5BL_D3C383CF5, Traes_5BL_D412D28CC, Traes_5BL_D42D76D93, Traes_5BL_D4483BD21, Traes_5BL_D4C544607, Traes_5BL_D4E7387C9, Traes_5BL_D4F89C0CE, Traes_5BL_D509A06B4, Traes_5BL_D558B7306, Traes_5BL_D5F4C9608, Traes_5BL_D5F9F2041, Traes_5BL_D61056EE4, Traes_5BL_D64A3D8FC, Traes_5BL_D699B2815, Traes_5BL_D6AED3D85, Traes_5BL_D708F80491, Traes_5BL_D7BE0A670, Traes_5BL_D863D0729, Traes_5BL_D8830A0DF, Traes_5BL_D88C59519, Traes_5BL_D88C595191, Traes_5BL_D8B1C67B3, Traes_5BL_D8CCF54A5, Traes_5BL_D8D745F37, Traes_5BL_D94855BE0,
Traes_5BL_DA15C88FA, Traes_5BL_DA1DD27FD, Traes_5BL_DA36E44C4, Traes_5BL_DA36E44C41, Traes_5BL_DABAFCFC9, Traes_5BL_DADEB5D90, Traes_5BL_DB4FAD693, Traes_5BL_DB6881818, Traes_5BL_DB68F86DB, Traes_5BL_DB79E4660, Traes_5BL_DB83FBE911, Traes_5BL_DBB9A8546, Traes_5BL_DBE497D58, Traes_5BL_DBF482F4B, Traes_5BL_DC1CB281C, Traes_5BL_DC6216475, Traes_5BL_DCE4C52BA, Traes_5BL_DD4C9F446, Traes_5BL_DD710433A, Traes_5BL_DD7987EDE, Traes_5BL_DD85571B0, Traes_5BL_DE1B9668E, Traes_5BL_DECE49DFC, Traes_5BL_DF35BE5AD, Traes_5BL_DF63F0987,
Traes_5BL_DF8D1B819, Traes_5BL_DF8EC4A24, Traes_5BL_DFD0C2417, Traes_5BL_E04569C7B, Traes_5BL_E065DEAB6, Traes_5BL_E1212466B, Traes_5BL_E1895F639, Traes_5BL_E1D1D198E, Traes_5BL_E1FEF86BE, Traes_5BL_E207434E3, Traes_5BL_E220C7864, Traes_5BL_E38EF34AC, Traes_5BL_E3FAB67B8, Traes_5BL_E4BE45756, Traes_5BL_E529AF3E8, Traes_5BL_E60B4121F, Traes_5BL_E654B7341, Traes_5BL_E65AA1543, Traes_5BL_E70B565CA, Traes_5BL_E71D06865, Traes_5BL_E77938325, Traes_5BL_E78B79932, Traes_5BL_E78C2EA16, Traes_5BL_E78CD0979, Traes_5BL_E7F182F88,
Traes_5BL_E7FF6CA4A, Traes_5BL_E87471CC0, Traes_5BL_E900257B1, Traes_5BL_E942C6ACB, Traes_5BL_E98712639, Traes_5BL_E99B4DCCB, Traes_5BL_E9A0FB4CC, Traes_5BL_E9B6D90A6, Traes_5BL_E9EAD042A, Traes_5BL_EA4282F09, Traes_5BL_EA85CB6BC, Traes_5BL_EAEE332DB, Traes_5BL_EBD050E21, Traes_5BL_EC6277E0E, Traes_5BL_EC8906F89, Traes_5BL_ECACBE171, Traes_5BL_ECFA95761, Traes_5BL_ED3D8AC16, Traes_5BL_ED7A90D27, Traes_5BL_EDB3E6AD6, Traes_5BL_EDDACCF24, Traes_5BL_EE6DFB02B, Traes_5BL_EEB05697F, Traes_5BL_EEB3CA8B6, Traes_5BL_EEC64EF0F,
Traes_5BL_EF31B70B6, Traes_5BL_F05005DE1, Traes_5BL_F0528FEF9, Traes_5BL_F05A47528, Traes_5BL_F0C37D1AE1, Traes_5BL_F0C94BA2D, Traes_5BL_F11003290, Traes_5BL_F167D5635, Traes_5BL_F17060A6D, Traes_5BL_F171D5279, Traes_5BL_F194010C6, Traes_5BL_F2190AA07, Traes_5BL_F221535E6, Traes_5BL_F28DF2986, Traes_5BL_F2A064B85, Traes_5BL_F2B2F6E78, Traes_5BL_F30545076, Traes_5BL_F312E36F7, Traes_5BL_F33A999E9, Traes_5BL_F35F8B2D1, Traes_5BL_F367A99A7, Traes_5BL_F501C1974, Traes_5BL_F573080E8, Traes_5BL_F5A2E009E, Traes_5BL_F5C09FB11,
Traes_5BL_F5F93898F, Traes_5BL_F63566208, Traes_5BL_F6A325D18, Traes_5BL_F75A6311C, Traes_5BL_F768416EA, Traes_5BL_F770B58BC, Traes_5BL_F790EA5C3, Traes_5BL_F805597E2, Traes_5BL_F83C809F0, Traes_5BL_F892F7269, Traes_5BL_F8A9EEED5, Traes_5BL_F8B465411, Traes_5BL_F8D25EED7, Traes_5BL_F96604671, Traes_5BL_F977DE803, Traes_5BL_FA9F5608C, Traes_5BL_FAB985C54, Traes_5BL_FB5052CEC, Traes_5BL_FB5052CEC1, Traes_5BL_FB5052CEC2, Traes_5BL_FB7AA1702, Traes_5BL_FBF2FF054, Traes_5BL_FC28DECD0, Traes_5BL_FC4E5FB7C, Traes_5BL_FC592C8CC,
Traes_5BL_FCAEAA434, Traes_5BL_FE2CADC31, Traes_5BL_FE85D06DB, Traes_5BL_FF1CDA020, Traes_5BL_FF90CD0EF, Traes_5BL_FF98120DF, Traes_5BL_FFAC25A88, Traes_5BL_FFE442D18, Traes_5BL_FFF5B18E1, Traes_5BS_0004BE231, Traes_5BS_0124BE045, Traes_5BS_012B7F86A, Traes_5BS_022CDBF84, Traes_5BS_03BBAB2C2, Traes_5BS_045DAA841, Traes_5BS_051E309BD, Traes_5BS_0677DFDCD, Traes_5BS_06DE9AA07, Traes_5BS_0740DBBB0, Traes_5BS_080D408B0, Traes_5BS_0864680B31, Traes_5BS_097876F2E, Traes_5BS_0A799BA9E, Traes_5BS_0BE445E96, Traes_5BS_0C2001BB3,
Traes_5BS_0F66C6171, Traes_5BS_0F8637ADA, Traes_5BS_13481E081, Traes_5BS_138B56F09, Traes_5BS_18A2B81B6, Traes_5BS_19010BBF8, Traes_5BS_1B7F34696, Traes_5BS_1DCDBA9A0, Traes_5BS_1FBCF7ECE, Traes_5BS_21F9814E6, Traes_5BS_231F0D428, Traes_5BS_24983A82D, Traes_5BS_24E6B4649, Traes_5BS_2662C1633, Traes_5BS_26A43A8A0, Traes_5BS_272FDBF9D, Traes_5BS_277280744, Traes_5BS_285F47541, Traes_5BS_2A0BD72CE, Traes_5BS_2A1700040, Traes_5BS_2A3494CEF, Traes_5BS_2B910113E, Traes_5BS_2C00B0492, Traes_5BS_2C1948675, Traes_5BS_2D6C53E86,
Traes_5BS_2DB94D0A6, Traes_5BS_2DCF599D7, Traes_5BS_2E3C6FD91, Traes_5BS_2FF723A8F, Traes_5BS_31AC7FC5F, Traes_5BS_321AF7B69, Traes_5BS_32C0484DF, Traes_5BS_33E88D301, Traes_5BS_3434AA1E9, Traes_5BS_35204BB0F, Traes_5BS_3908F9193, Traes_5BS_390C90411, Traes_5BS_3A20A1D8B, Traes_5BS_3A21FAA5D, Traes_5BS_3A28D084B, Traes_5BS_3D622CF05, Traes_5BS_3F4BB1BB4, Traes_5BS_405EEB4F9, Traes_5BS_40B7DA6EE, Traes_5BS_41909E9B6, Traes_5BS_422747DBD, Traes_5BS_439DB52FE, Traes_5BS_45E19A65C, Traes_5BS_45F4AAEFF, Traes_5BS_47DF8FE89,
Traes_5BS_497F3CA80, Traes_5BS_49C7C1976, Traes_5BS_4AEB33C26, Traes_5BS_4AF7C9EC5, Traes_5BS_4B7CBAE3F, Traes_5BS_4B9554248, Traes_5BS_4BDF479A6, Traes_5BS_4BDF479A61, Traes_5BS_4D44AE9D6, Traes_5BS_4DE52F9BA, Traes_5BS_4DFDF833A, Traes_5BS_4F6BE642E, Traes_5BS_50254EC7B, Traes_5BS_51EB211F7, Traes_5BS_5361C483D, Traes_5BS_5453D6DBD, Traes_5BS_55D8701CA, Traes_5BS_57A319765, Traes_5BS_57BE3DA66, Traes_5BS_588EC0AC7, Traes_5BS_5AC020AE5, Traes_5BS_5B2E99702, Traes_5BS_5C3BA5328, Traes_5BS_5E2C47A23, Traes_5BS_5F964C9F1,
Traes_5BS_60ECA0F23, Traes_5BS_632C617F3, Traes_5BS_64122E80D, Traes_5BS_642EB7042, Traes_5BS_643C43ECB, Traes_5BS_6449E6323, Traes_5BS_65843C3D8, Traes_5BS_693478364, Traes_5BS_6A54156BB, Traes_5BS_6BC7A44AD, Traes_5BS_6CEFA0201, Traes_5BS_6D8F1DDEC, Traes_5BS_713978384, Traes_5BS_71BCDDB09, Traes_5BS_733454DB3, Traes_5BS_735791EC5, Traes_5BS_742D62174, Traes_5BS_7652B6AF8, Traes_5BS_79E68AE70, Traes_5BS_7F2839FD4, Traes_5BS_7F4DF4B91, Traes_5BS_7FCDB6383, Traes_5BS_80242E7D6, Traes_5BS_81D0B22AE, Traes_5BS_825FB42D2,
Traes_5BS_829792FF6, Traes_5BS_8351EFCCA, Traes_5BS_83CDABBCF, Traes_5BS_855C0C5F3, Traes_5BS_87E15878D, Traes_5BS_8845C568B, Traes_5BS_88C594A72, Traes_5BS_89407615E, Traes_5BS_89A86349E, Traes_5BS_8BB7F57ED, Traes_5BS_8D0EB1F46, Traes_5BS_8D619EADB, Traes_5BS_8DA270771, Traes_5BS_8DC644A0D, Traes_5BS_90796C6CA, Traes_5BS_92E784CCA, Traes_5BS_9355F8F11, Traes_5BS_938D6B791, Traes_5BS_93C66175D, Traes_5BS_9584239E51, Traes_5BS_98C73F5CA, Traes_5BS_9A5DEAB72, Traes_5BS_9AD74E09C, Traes_5BS_9B355628D, Traes_5BS_9BB979CB4,
Traes_5BS_9CBD4F8A9, Traes_5BS_9DF49D4F4, Traes_5BS_9E62F6722, Traes_5BS_9E8C8FAB0, Traes_5BS_9FE1E88B8, Traes_5BS_9FFFDDFAA, Traes_5BS_A4C6D47E0, Traes_5BS_A5DF610DD, Traes_5BS_A6493B41C, Traes_5BS_A651F57B9, Traes_5BS_A65C636E2, Traes_5BS_A9B365A80, Traes_5BS_AA1D215E9, Traes_5BS_AB86BB5DE, Traes_5BS_ACBC9FD12, Traes_5BS_AD4B22E19, Traes_5BS_AD7853E99, Traes_5BS_ADA76CE6E, Traes_5BS_AE79E175F, Traes_5BS_AECDFEAC7, Traes_5BS_AEDEDAF01, Traes_5BS_AF63E8E5C, Traes_5BS_B2CD001D1, Traes_5BS_B452CCF9E, Traes_5BS_B4E639702,
Traes_5BS_B50671EE7, Traes_5BS_B5A6A3EF7, Traes_5BS_B5CE4AD17, Traes_5BS_B691C6114, Traes_5BS_B95F39EDC, Traes_5BS_BD4C91D5B, Traes_5BS_BD87F493E, Traes_5BS_BEAE8B4FF, Traes_5BS_BF3C2FF6B, Traes_5BS_C088FFD8B, Traes_5BS_C1A527B70, Traes_5BS_C2ECA1414, Traes_5BS_C460CEDFB, Traes_5BS_C731E0F53, Traes_5BS_C8575D259, Traes_5BS_C8C312966, Traes_5BS_CA3861F72, Traes_5BS_CB4AE11A5, Traes_5BS_CC7406DFA, Traes_5BS_CE5746B51, Traes_5BS_CEAB57AA7, Traes_5BS_D0E44C5C7, Traes_5BS_D0F88D077, Traes_5BS_D120E428B, Traes_5BS_D3141AE4D,
Traes_5BS_D3607A7BB, Traes_5BS_D585604F3, Traes_5BS_D69BF925F, Traes_5BS_D6E6B5B93, Traes_5BS_D8F4C91E8, Traes_5BS_D9C608A60, Traes_5BS_D9FA09F0C, Traes_5BS_DB0F23CA4, Traes_5BS_DB32A8496, Traes_5BS_DB59E1AE8, Traes_5BS_DBEA2794C, Traes_5BS_DFC509D13, Traes_5BS_E2116F66A, Traes_5BS_E240EA583, Traes_5BS_E431D5D9D, Traes_5BS_E4C7132A1, Traes_5BS_E5052E902, Traes_5BS_E5052E9021, Traes_5BS_E5FAD58A8, Traes_5BS_E63B64042, Traes_5BS_E660355D6, Traes_5BS_E6B9F3872, Traes_5BS_E8AEC2C2B, Traes_5BS_EB206B8BC, Traes_5BS_EB8CF1AF2,
Traes_5BS_EB8CF1AF21, Traes_5BS_EED958FCA, Traes_5BS_EF1578ADF, Traes_5BS_EF723E9A2, Traes_5BS_F00ABC488, Traes_5BS_F128385EB, Traes_5BS_F30056AB3, Traes_5BS_F3CAAB18F, Traes_5BS_F4517F3F8, Traes_5BS_F51F454B1, Traes_5BS_F5CC380DC, Traes_5BS_F5CC380DC1, Traes_5BS_F6294ED5B, Traes_5BS_F6A325D18, Traes_5DL_009FCBE62, Traes_5DL_00A6988BA, Traes_5DL_0101CDD68, Traes_5DL_0107C8C3A, Traes_5DL_0107C8C3A1, Traes_5DL_022C1DE0A, Traes_5DL_02477C27A, Traes_5DL_026913547, Traes_5DL_0282E7F50, Traes_5DL_029F13A75, Traes_5DL_032EB6D58,
Traes_5DL_034CABEFD, Traes_5DL_035CD7486, Traes_5DL_03B04CDE0, Traes_5DL_03E3F9C28, Traes_5DL_04016F876, Traes_5DL_045B970AE, Traes_5DL_0536EE4FC, Traes_5DL_05524E43E, Traes_5DL_06E515CD3, Traes_5DL_070AF3F74, Traes_5DL_075EEE98A, Traes_5DL_078F2F803, Traes_5DL_07DC060D1, Traes_5DL_0886CB561, Traes_5DL_08E478398, Traes_5DL_08F2AD003, Traes_5DL_090EC5EF4, Traes_5DL_0927957E4, Traes_5DL_0A7A22BEB, Traes_5DL_0C15E31E6, Traes_5DL_0CC37EAA3, Traes_5DL_0CE0D77011, Traes_5DL_0DD5BCE63, Traes_5DL_0F002552F, Traes_5DL_0F3A8B024,
Traes_5DL_0F6643552, Traes_5DL_0FE07B4F4, Traes_5DL_11A35E16D, Traes_5DL_11F618A4D, Traes_5DL_1299E23A4, Traes_5DL_130601979, Traes_5DL_131CA40DA, Traes_5DL_134F29727, Traes_5DL_146510FC6, Traes_5DL_151DA69ED, Traes_5DL_1530D705E, Traes_5DL_1561C3F21, Traes_5DL_167F3C3CA, Traes_5DL_16B24B57C, Traes_5DL_16E4E263A, Traes_5DL_16E86485F, Traes_5DL_174AA1619, Traes_5DL_17A1AF8CC, Traes_5DL_17E38786F, Traes_5DL_1861C7DC5, Traes_5DL_188674A62, Traes_5DL_18D9726A0, Traes_5DL_18F2E78E0, Traes_5DL_191C18950, Traes_5DL_195E7FFEF,
Traes_5DL_19917A826, Traes_5DL_19BCC303F, Traes_5DL_19CF37E84, Traes_5DL_1C408ED3D, Traes_5DL_1CD013FAD, Traes_5DL_1CD573458, Traes_5DL_1CFC72F63, Traes_5DL_1DBDCFB87, Traes_5DL_1DF8AEAC8, Traes_5DL_1F5A3B117, Traes_5DL_1F716B9F5, Traes_5DL_1F83C9D99, Traes_5DL_1FF6005E4, Traes_5DL_202C5B429, Traes_5DL_204DABCBD, Traes_5DL_208B928A8, Traes_5DL_20FF8C565, Traes_5DL_21090CF5B, Traes_5DL_2116F910E, Traes_5DL_216104BEF, Traes_5DL_227F37A1B, Traes_5DL_22AD7AFC5, Traes_5DL_233001BE2, Traes_5DL_235F23FD9, Traes_5DL_2462E1035,
Traes_5DL_2493B1734, Traes_5DL_24E161E8F, Traes_5DL_254F23DBD, Traes_5DL_257CA10EF, Traes_5DL_25A5AE186, Traes_5DL_261B9FB3C, Traes_5DL_26351A867, Traes_5DL_271C1EE10, Traes_5DL_2724CC6DA, Traes_5DL_27BC2D8FE, Traes_5DL_27E86A902, Traes_5DL_2919A4EC9, Traes_5DL_2CB48D16E, Traes_5DL_2CF55DD05, Traes_5DL_2D3D6FE61, Traes_5DL_2D873A5C1, Traes_5DL_2E6379A5D, Traes_5DL_2E82098EE1, Traes_5DL_2FE2243C6, Traes_5DL_30008F21F, Traes_5DL_3047074E8, Traes_5DL_309650024, Traes_5DL_3109449E1, Traes_5DL_31D99A5E4, Traes_5DL_327C5EBE2,
Traes_5DL_32B83E57E, Traes_5DL_33647905D, Traes_5DL_33A74082E, Traes_5DL_3401613B3, Traes_5DL_3468793AD, Traes_5DL_34840E018, Traes_5DL_34C4CB69F, Traes_5DL_34CCC8525, Traes_5DL_3524E357C, Traes_5DL_35E6E680B, Traes_5DL_36274FF93, Traes_5DL_36CB912FF, Traes_5DL_36EB5A3E5, Traes_5DL_375E2A53E, Traes_5DL_37643CD71, Traes_5DL_377C2C57D, Traes_5DL_37836DAB5, Traes_5DL_37FC16CC6, Traes_5DL_383D5A71F, Traes_5DL_385138CF0, Traes_5DL_38D7997D0, Traes_5DL_38FB75D98, Traes_5DL_39377FD9E, Traes_5DL_39926945A, Traes_5DL_39AE10F93,
Traes_5DL_39C61EFAB, Traes_5DL_3A3D922B9, Traes_5DL_3A981CEF3, Traes_5DL_3B3198A66, Traes_5DL_3BB6646C6, Traes_5DL_3BFBC7706, Traes_5DL_3C2246C3A, Traes_5DL_3C9AAAE2D, Traes_5DL_3C9B69EA2, Traes_5DL_3CE28EBD4, Traes_5DL_3DBA74077, Traes_5DL_3DC0ED961, Traes_5DL_3DD5E98D9, Traes_5DL_3EE9B0FCD, Traes_5DL_3F2DF091A, Traes_5DL_3F362E9A5, Traes_5DL_3F8FEE19A, Traes_5DL_3FF985F30, Traes_5DL_3FFB49F69, Traes_5DL_400390D41, Traes_5DL_40334DC5F, Traes_5DL_41989F37D, Traes_5DL_41A8E159A, Traes_5DL_41AEE3AD2, Traes_5DL_41FA2B379,
Traes_5DL_4211ABEC3, Traes_5DL_42505571D, Traes_5DL_42A308E5B, Traes_5DL_432CC0CB0, Traes_5DL_4341C63FB, Traes_5DL_43B874DB1, Traes_5DL_43FC1B296, Traes_5DL_441DD388D, Traes_5DL_459051A69, Traes_5DL_45B242D3E1, Traes_5DL_45FA43959, Traes_5DL_46C632C69, Traes_5DL_46E3AC8D6, Traes_5DL_47262FA8C, Traes_5DL_47448F729, Traes_5DL_478B2784A, Traes_5DL_4848855FE, Traes_5DL_4862AE72A, Traes_5DL_496D47E2A, Traes_5DL_49795C4EE, Traes_5DL_497C59078, Traes_5DL_4ABC24378, Traes_5DL_4B07965B3, Traes_5DL_4BE6BE82E, Traes_5DL_4C8A4AD20,
Traes_5DL_4CD7217C1, Traes_5DL_4D0D7BCD0, Traes_5DL_4E8DD7C5F, Traes_5DL_5019941BF, Traes_5DL_5087E701C, Traes_5DL_50BA3A036, Traes_5DL_50CF460AF, Traes_5DL_5102E4BB3, Traes_5DL_515DF8026, Traes_5DL_51EE2478D, Traes_5DL_53348B4D1, Traes_5DL_537AB8CB6, Traes_5DL_54A3FEA59, Traes_5DL_552D892DE, Traes_5DL_56BDB0133, Traes_5DL_5793710EC, Traes_5DL_57962A4A9, Traes_5DL_5797A124C, Traes_5DL_57F344A7B, Traes_5DL_586F8637A, Traes_5DL_58732C13B, Traes_5DL_590431E44, Traes_5DL_59BE4B778, Traes_5DL_5AA03E65E, Traes_5DL_5AA37C7BB,
Traes_5DL_5AC9B1908, Traes_5DL_5B9166488, Traes_5DL_5BDB79C19, Traes_5DL_5C1B64624, Traes_5DL_5C26BBD7C, Traes_5DL_5D70BB49D, Traes_5DL_5D9A58F00, Traes_5DL_5DE2607B8, Traes_5DL_5DF1A8809, Traes_5DL_5E42F5410, Traes_5DL_5EB580567, Traes_5DL_5EF05FA72, Traes_5DL_5F0417763, Traes_5DL_5F68C8388, Traes_5DL_5FCF0AFAC, Traes_5DL_60B753AC9, Traes_5DL_60D878F95, Traes_5DL_612CAB51F, Traes_5DL_612CAB51F1, Traes_5DL_62AE40EAD, Traes_5DL_62ED51600, Traes_5DL_63AB65800, Traes_5DL_640A0E637, Traes_5DL_648804D1D, Traes_5DL_6493620F2,
Traes_5DL_64C6A2250, Traes_5DL_655AA1B0A, Traes_5DL_65B8195A0, Traes_5DL_663A3480D, Traes_5DL_671C4C13A, Traes_5DL_675497E5A, Traes_5DL_67A38E9B7, Traes_5DL_6889FCB7A, Traes_5DL_6A12758FC, Traes_5DL_6A69A8075, Traes_5DL_6A8DA8499, Traes_5DL_6B948A353, Traes_5DL_6B9E89717, Traes_5DL_6BF1A2FC4, Traes_5DL_6BF85DB4D, Traes_5DL_6C7AF6268, Traes_5DL_6CBF61AA4, Traes_5DL_6DC80163A, Traes_5DL_6EAA084AD, Traes_5DL_6F6CAB092, Traes_5DL_6F9693CD8, Traes_5DL_6FB7B7ECE, Traes_5DL_6FDE60001, Traes_5DL_712360E45, Traes_5DL_714654FB4,
Traes_5DL_7222DCC39, Traes_5DL_722FB1E5C1, Traes_5DL_72940E103, Traes_5DL_730EE3053, Traes_5DL_73134803E, Traes_5DL_73636254D, Traes_5DL_73643A42B, Traes_5DL_743B870D9, Traes_5DL_7503D50CA, Traes_5DL_753A1DCA0, Traes_5DL_757026D45, Traes_5DL_75D8DFBA7, Traes_5DL_76071BE38, Traes_5DL_7643B2ADB, Traes_5DL_7698BE19A, Traes_5DL_7708E893A, Traes_5DL_78767F75C, Traes_5DL_788B106BB, Traes_5DL_78FF894AC, Traes_5DL_7902F751D, Traes_5DL_7A35CD284, Traes_5DL_7A47AEC12, Traes_5DL_7A6519141, Traes_5DL_7AA7E1A49, Traes_5DL_7AB011C6D,
Traes_5DL_7B1A9F025, Traes_5DL_7B922D9F7, Traes_5DL_7B9A37F48, Traes_5DL_7BE279972, Traes_5DL_7C0076527, Traes_5DL_7C3221AD9, Traes_5DL_7C4757315, Traes_5DL_7C48D896E, Traes_5DL_7C5517ADE, Traes_5DL_7CD1EEC41, Traes_5DL_7D08D5465, Traes_5DL_7D3922FD1, Traes_5DL_7D6B84447, Traes_5DL_7D9899A98, Traes_5DL_7DAB6AA20, Traes_5DL_7DB30B711, Traes_5DL_7DDDB5C1B, Traes_5DL_7E789B13F, Traes_5DL_7F82B2331, Traes_5DL_7F872A678, Traes_5DL_80474C1EF, Traes_5DL_814295E4A, Traes_5DL_814CDD4A1, Traes_5DL_81DCCF536, Traes_5DL_83E9D76B3,
Traes_5DL_83EA3B962, Traes_5DL_8492D9716, Traes_5DL_84C86F76D, Traes_5DL_852F246A7, Traes_5DL_8547B9A26, Traes_5DL_85A7A16F4, Traes_5DL_86102CD25, Traes_5DL_876F0FCBE, Traes_5DL_87F629116, Traes_5DL_881BC0560, Traes_5DL_88247E2B8, Traes_5DL_8969F6927, Traes_5DL_8A495CC14, Traes_5DL_8AF4803AF, Traes_5DL_8B266EC63, Traes_5DL_8B653AFEC, Traes_5DL_8BCE30A51, Traes_5DL_8BF3B41EC, Traes_5DL_8C0B88AAC, Traes_5DL_8D04037AC, Traes_5DL_8D2F67120, Traes_5DL_8D37352C9, Traes_5DL_8E2F3049B, Traes_5DL_8E691AA03, Traes_5DL_8F7AC72B0,
Traes_5DL_8FEE31116, Traes_5DL_90126DC7F, Traes_5DL_9130AB94E, Traes_5DL_92E9067DE, Traes_5DL_92F6F4B82, Traes_5DL_931B583F0, Traes_5DL_935C409FC, Traes_5DL_937130E7B, Traes_5DL_9380AD9CE, Traes_5DL_9425B1DC1, Traes_5DL_949FB750C, Traes_5DL_94F2D0C73, Traes_5DL_95C0550E4, Traes_5DL_95D07E54B, Traes_5DL_95E144096, Traes_5DL_95F4C47A7, Traes_5DL_9612880E0, Traes_5DL_97788E63E, Traes_5DL_9820335DC, Traes_5DL_9867BCA21, Traes_5DL_98FA0887C, Traes_5DL_99650741C, Traes_5DL_9A75E8557, Traes_5DL_9B03117D6, Traes_5DL_9B23C116D
